Pathway: Purine metabolism - Elizabethkingia miricola
KEGG pathway elb00230
Organism: Elizabethkingia miricola (Prokaryotes > Bacteria > Bacteroidota > Elizabethkingia)
Projected from a reference pathway through KEGG orthologs, so not all of it need apply to this organism.
Class: Metabolism > Nucleotide metabolism

[De novo purine biosynthesis, PRPP + glutamine => IMP (module M00048, complete in this genome)]
1. 5-Phospho-alpha-D-ribose 1-diphosphate + L-Glutamine => 5-Phosphoribosylamine. 5-Phosphoribosylamine + Diphosphate + L-Glutamate <=> L-Glutamine + 5-Phospho-alpha-D-ribose 1-diphosphate + H2O (R01072, EC 2.4.2.14). Catalysed by amidophosphoribosyltransferase: purF (VO54_00753).
2. 5-Phosphoribosylamine => 5'-Phosphoribosylglycinamide. ATP + 5-Phosphoribosylamine + Glycine <=> ADP + Orthophosphate + 5'-Phosphoribosylglycinamide (R04144, EC 6.3.4.13). Catalysed by phosphoribosylamine---glycine ligase: purD (VO54_00741).
3. 5'-Phosphoribosylglycinamide => 5'-Phosphoribosyl-N-formylglycinamide. 10-Formyltetrahydrofolate + 5'-Phosphoribosylglycinamide <=> Tetrahydrofolate + 5'-Phosphoribosyl-N-formylglycinamide (R04325, EC 2.1.2.2). Catalysed by phosphoribosylglycinamide formyltransferase 1: purN (VO54_00743).
4. 5'-Phosphoribosyl-N-formylglycinamide => 2-(Formamido)-N1-(5'-phosphoribosyl)acetamidine. ATP + 5'-Phosphoribosyl-N-formylglycinamide + L-Glutamine + H2O <=> ADP + Orthophosphate + 2-(Formamido)-N1-(5'-phosphoribosyl)acetamidine + L-Glutamate (R04463, EC 6.3.5.3). Catalysed by phosphoribosylformylglycinamidine synthase: purL (VO54_00756).
5. 2-(Formamido)-N1-(5'-phosphoribosyl)acetamidine => Aminoimidazole ribotide. ATP + 2-(Formamido)-N1-(5'-phosphoribosyl)acetamidine <=> ADP + Orthophosphate + Aminoimidazole ribotide (R04208, EC 6.3.3.1). Catalysed by phosphoribosylformylglycinamidine cyclo-ligase: purM (VO54_00744).
6. Aminoimidazole ribotide => 5-Carboxyamino-1-(5-phospho-D-ribosyl)imidazole. ATP + Aminoimidazole ribotide + HCO3- <=> ADP + Orthophosphate + 5-Carboxyamino-1-(5-phospho-D-ribosyl)imidazole (R07404, EC 6.3.4.18). Catalysed by 5-(carboxyamino)imidazole ribonucleotide synthase: purK (VO54_03479).
7. 5-Carboxyamino-1-(5-phospho-D-ribosyl)imidazole <=> 1-(5-Phospho-D-ribosyl)-5-amino-4-imidazolecarboxylate (R07405, EC 5.4.99.18). Catalysed by 5-(carboxyamino)imidazole ribonucleotide mutase: purE (VO54_03483).
8. 1-(5-Phospho-D-ribosyl)-5-amino-4-imidazolecarboxylate <=> 1-(5'-Phosphoribosyl)-5-amino-4-(N-succinocarboxamide)-imidazole. ATP + 1-(5-Phospho-D-ribosyl)-5-amino-4-imidazolecarboxylate + L-Aspartate <=> ADP + Orthophosphate + 1-(5'-Phosphoribosyl)-5-amino-4-(N-succinocarboxamide)-imidazole (R04591, EC 6.3.2.6). Catalysed by phosphoribosylaminoimidazole-succinocarboxamide synthase: purC (VO54_00754).
9. 1-(5'-Phosphoribosyl)-5-amino-4-(N-succinocarboxamide)-imidazole <=> 1-(5'-Phosphoribosyl)-5-amino-4-imidazolecarboxamide. 1-(5'-Phosphoribosyl)-5-amino-4-(N-succinocarboxamide)-imidazole <=> Fumarate + 1-(5'-Phosphoribosyl)-5-amino-4-imidazolecarboxamide (R04559, EC 4.3.2.2). Catalysed by adenylosuccinate lyase: purB (VO54_00757).
10. 1-(5'-Phosphoribosyl)-5-amino-4-imidazolecarboxamide => 1-(5'-Phosphoribosyl)-5-formamido-4-imidazolecarboxamide. 10-Formyltetrahydrofolate + 1-(5'-Phosphoribosyl)-5-amino-4-imidazolecarboxamide <=> Tetrahydrofolate + 1-(5'-Phosphoribosyl)-5-formamido-4-imidazolecarboxamide (R04560, EC 2.1.2.3). Catalysed by phosphoribosylaminoimidazolecarboxamide formyltransferase / IMP cyclohydrolase: purH (VO54_00742).
11. 1-(5'-Phosphoribosyl)-5-formamido-4-imidazolecarboxamide <=> IMP. IMP + H2O <=> 1-(5'-Phosphoribosyl)-5-formamido-4-imidazolecarboxamide (R01127, EC 3.5.4.10). Catalysed by phosphoribosylaminoimidazolecarboxamide formyltransferase / IMP cyclohydrolase: purH.

[Guanine ribonucleotide biosynthesis, IMP => GDP,GTP (module M00050, complete in this genome)]
1. IMP => Xanthosine 5'-phosphate. IMP + NAD+ + H2O <=> Xanthosine 5'-phosphate + NADH + H+ (R01130, EC 1.1.1.205). Catalysed by IMP dehydrogenase: guaB_2 (VO54_02344).
2. Xanthosine 5'-phosphate => GMP. ATP + Xanthosine 5'-phosphate + Ammonia <=> AMP + Diphosphate + GMP (R01230, EC 6.3.5.2). Catalysed by GMP synthase (glutamine-hydrolysing): guaA (VO54_00740). Alternatively: ATP + Xanthosine 5'-phosphate + L-Glutamine + H2O <=> AMP + Diphosphate + GMP + L-Glutamate (R01231, EC 6.3.5.2). Catalysed by GMP synthase (glutamine-hydrolysing): guaA.
3. GMP <=> GDP. ATP + GMP <=> ADP + GDP (R00332, EC 2.7.4.8). Catalysed by guanylate kinase: gmk (VO54_02216).
4. GDP <=> GTP. ATP + GDP <=> ADP + GTP (R00330, EC 2.7.4.6). Catalysed by nucleoside-diphosphate kinase: ndk (VO54_00438).

[Adenine ribonucleotide biosynthesis, IMP => ADP,ATP (module M00049, complete in this genome)]
1. IMP => N6-(1,2-Dicarboxyethyl)-AMP. GTP + IMP + L-Aspartate <=> GDP + Orthophosphate + N6-(1,2-Dicarboxyethyl)-AMP (R01135, EC 6.3.4.4). Catalysed by adenylosuccinate synthase: purA (VO54_01102).
2. N6-(1,2-Dicarboxyethyl)-AMP => AMP. N6-(1,2-Dicarboxyethyl)-AMP <=> Fumarate + AMP (R01083, EC 4.3.2.2). Catalysed by adenylosuccinate lyase: purB.
3. AMP <=> ADP. ATP + AMP <=> 2 ADP (R00127, EC 2.7.4.3). Catalysed by adenylate kinase: adk (VO54_01114).
4. ADP <=> ATP. ATP + NDP <=> ADP + Nucleoside triphosphate (R00331, EC 2.7.4.6). Catalysed by nucleoside-diphosphate kinase: ndk.

[Deoxyribonucleotide biosynthesis, ADP/GDP/CDP/UDP => dATP/dGTP/dCTP/dUTP (module M00053, complete in this genome)]
1. ADP => dADP. dADP + Thioredoxin disulfide + H2O <=> Thioredoxin + ADP (R02017, EC 1.17.4.1). Catalysed by ribonucleoside-diphosphate reductase alpha chain: nrdZ (VO54_03293); ribonucleoside-diphosphate reductase beta chain: nrdB (VO54_03291).
2. dADP <=> dATP. ATP + dADP <=> ADP + dATP (R01137, EC 2.7.4.6). Catalysed by nucleoside-diphosphate kinase: ndk.
3. New starting compound: GDP => dGDP. dGDP + Thioredoxin disulfide + H2O <=> GDP + Thioredoxin (R02019, EC 1.17.4.1). Catalysed by ribonucleoside-diphosphate reductase alpha chain: nrdZ; ribonucleoside-diphosphate reductase beta chain: nrdB.
4. dGDP <=> dGTP. ATP + dGDP <=> ADP + dGTP (R01857, EC 2.7.4.6). Catalysed by nucleoside-diphosphate kinase: ndk.
5. New starting compound: CDP => dCDP. dCDP + Thioredoxin disulfide + H2O <=> Thioredoxin + CDP (R02024, EC 1.17.4.1). Catalysed by ribonucleoside-diphosphate reductase alpha chain: nrdZ; ribonucleoside-diphosphate reductase beta chain: nrdB.
6. dCDP => dCTP. ATP + dCDP <=> ADP + dCTP (R02326, EC 2.7.4.6). Catalysed by nucleoside-diphosphate kinase: ndk.
7. New starting compound: UDP => dUDP. dUDP + Thioredoxin disulfide + H2O <=> Thioredoxin + UDP (R02018, EC 1.17.4.1). Catalysed by ribonucleoside-diphosphate reductase alpha chain: nrdZ; ribonucleoside-diphosphate reductase beta chain: nrdB.
8. dUDP => dUTP. ATP + dUDP <=> ADP + dUTP (R02331, EC 2.7.4.6). Catalysed by nucleoside-diphosphate kinase: ndk.

[Adenine ribonucleotide degradation, AMP => Urate (module M00958, partly present)]
1. AMP => IMP. Reaction R00181. No gene is listed for this step.
2. IMP => Inosine. IMP + H2O <=> Inosine + Orthophosphate (R01126, EC 3.1.3.5). Catalysed by 5'-nucleotidase: VO54_01983; 5'/3'-nucleotidase: surE (VO54_02596).
3. From the substrate of step 1: AMP => Adenosine. AMP + H2O <=> Adenosine + Orthophosphate (R00183, EC 3.1.3.5). Catalysed by 5'-nucleotidase: VO54_01983; 5'/3'-nucleotidase: surE.
4. Adenosine => Inosine. Adenosine + H2O <=> Inosine + Ammonia (R01560, EC 3.5.4.4). Catalysed by adenosine deaminase CECR1: add2 (VO54_00955).
5. Inosine <=> Hypoxanthine. Inosine + Orthophosphate <=> Hypoxanthine + alpha-D-Ribose 1-phosphate (R01863, EC 2.4.2.1). Catalysed by purine-nucleoside phosphorylase: deoD (VO54_01986).
6. Hypoxanthine => Xanthine. Reaction R01768 or R01769. No gene is listed for this step.
7. Xanthine => Urate. Reaction R02103 or R02107. No gene is listed for this step.

[Guanine ribonucleotide degradation, GMP => Urate (module M00959, partly present)]
1. GMP => Guanosine. GMP + H2O <=> Guanosine + Orthophosphate (R01227, EC 3.1.3.5). Catalysed by 5'-nucleotidase: VO54_01983; 5'/3'-nucleotidase: surE.
2. Guanosine <=> Guanine. Guanosine + Orthophosphate <=> Guanine + alpha-D-Ribose 1-phosphate (R02147, EC 2.4.2.1). Catalysed by purine-nucleoside phosphorylase: deoD.
3. Guanine => Xanthine. Reaction R01676. No gene is listed for this step.
4. Xanthine => Urate. Reaction R02103 or R02107. No gene is listed for this step.

[Further reactions]
  D-Ribose 5-phosphate => 5-Phospho-alpha-D-ribose 1-diphosphate. ATP + D-Ribose 5-phosphate <=> AMP + 5-Phospho-alpha-D-ribose 1-diphosphate (R01049, EC 2.7.6.1). Catalysed by ribose-phosphate pyrophosphokinase: prs (VO54_02738).
  1-(5'-Phosphoribosyl)-5-amino-4-imidazolecarboxamide <=> 5-Amino-4-imidazolecarboxyamide. 1-(5'-Phosphoribosyl)-5-amino-4-imidazolecarboxamide + Diphosphate <=> 5-Amino-4-imidazolecarboxyamide + 5-Phospho-alpha-D-ribose 1-diphosphate (R04378, EC 2.4.2.7). Catalysed by adenine phosphoribosyltransferase: apt (VO54_02445).
  Hypoxanthine => IMP. IMP + Diphosphate <=> Hypoxanthine + 5-Phospho-alpha-D-ribose 1-diphosphate (R01132, EC 2.4.2.8). Catalysed by hypoxanthine phosphoribosyltransferase: hpt (VO54_01115).
  Adenine <=> Deoxyadenosine. Deoxyadenosine + Orthophosphate <=> Adenine + 2-Deoxy-D-ribose 1-phosphate (R02557, EC 2.4.2.1). Catalysed by purine-nucleoside phosphorylase: deoD.
  Deoxyadenosine => dAMP. ATP + Deoxyadenosine <=> ADP + dAMP (R02089, EC 2.7.1.76). Catalysed by deoxyadenosine/deoxycytidine kinase: dck (VO54_00049).
  dAMP <=> dADP. ATP + dAMP <=> ADP + dADP (R01547, EC 2.7.4.3). Catalysed by adenylate kinase: adk.
  dAMP <=> Deoxyadenosine. dAMP + H2O <=> Deoxyadenosine + Orthophosphate (R02088, EC 3.1.3.5). Catalysed by 5'-nucleotidase: VO54_01983; 5'/3'-nucleotidase: surE.
  Deoxyadenosine => Deoxyinosine. Deoxyadenosine + H2O <=> Deoxyinosine + Ammonia (R02556, EC 3.5.4.4). Catalysed by adenosine deaminase CECR1: add2.
  Deoxyinosine <=> Hypoxanthine. Deoxyinosine + Orthophosphate <=> Hypoxanthine + 2-Deoxy-D-ribose 1-phosphate (R02748, EC 2.4.2.1). Catalysed by purine-nucleoside phosphorylase: deoD.
  AMP <=> Adenine. AMP + Diphosphate <=> Adenine + 5-Phospho-alpha-D-ribose 1-diphosphate (R00190, EC 2.4.2.7). Catalysed by adenine phosphoribosyltransferase: apt.
  Adenosine <=> Adenine. Adenosine + Orthophosphate <=> Adenine + alpha-D-Ribose 1-phosphate (R01561, EC 2.4.2.1). Catalysed by purine-nucleoside phosphorylase: deoD.
  Xanthine => Xanthosine 5'-phosphate. Xanthosine 5'-phosphate + Diphosphate <=> Xanthine + 5-Phospho-alpha-D-ribose 1-diphosphate (R02142, EC 2.4.2.8). Catalysed by hypoxanthine phosphoribosyltransferase: hpt.
  Xanthosine 5'-phosphate => Xanthosine. Xanthosine 5'-phosphate + H2O <=> Xanthosine + Orthophosphate (R02719, EC 3.1.3.5). Catalysed by 5'-nucleotidase: VO54_01983; 5'/3'-nucleotidase: surE.
  Xanthosine <=> Xanthine. Xanthosine + Orthophosphate <=> Xanthine + alpha-D-Ribose 1-phosphate (R02297, EC 2.4.2.1). Catalysed by purine-nucleoside phosphorylase: deoD.
  Urea => HCO3- + Ammonia. Urea + 2 H2O <=> HCO3- + 2 Ammonia (R13420, EC 3.5.1.5). Catalysed by urease subunit alpha: ureC (VO54_01823); urease subunit beta: ureA_1 (VO54_01824); urease subunit gamma: ureA_2 (VO54_01825).
  3',5'-Cyclic AMP => AMP. 3',5'-Cyclic AMP + H2O <=> AMP (R00191, EC 3.1.4.53). Catalysed by 3',5'-cyclic-AMP phosphodiesterase: VO54_03081.
  Guanine => GMP. GMP + Diphosphate <=> Guanine + 5-Phospho-alpha-D-ribose 1-diphosphate (R01229, EC 2.4.2.8). Catalysed by hypoxanthine phosphoribosyltransferase: hpt.
  dGTP => dGMP. dGTP + H2O <=> dGMP + Diphosphate (R01855, EC 3.6.1.-). Catalysed by XTP/dITP diphosphohydrolase: VO54_00490.
  dGMP <=> Deoxyguanosine. dGMP + H2O <=> Deoxyguanosine + Orthophosphate (R01968, EC 3.1.3.5). Catalysed by 5'-nucleotidase: VO54_01983; 5'/3'-nucleotidase: surE.
  dGMP <=> dGDP. ATP + dGMP <=> ADP + dGDP (R02090, EC 2.7.4.8). Catalysed by guanylate kinase: gmk.
  N6-Succino-2-amino-2'-deoxyadenylate => dZMP. N6-Succino-2-amino-2'-deoxyadenylate <=> dZMP + Fumarate (R12851, EC 4.3.2.2). Catalysed by adenylosuccinate lyase: purB.
  dZMP => dZDP. dZMP + ATP <=> dZDP + ADP (R12852, EC 2.7.4.8). Catalysed by guanylate kinase: gmk.
  dZDP => dZTP. dZDP + ATP <=> dZTP + ADP (R12853, EC 2.7.4.6). Catalysed by nucleoside-diphosphate kinase: ndk.
  Deoxyguanosine <=> Guanine. Deoxyguanosine + Orthophosphate <=> Guanine + 2-Deoxy-D-ribose 1-phosphate (R01969, EC 2.4.2.1). Catalysed by purine-nucleoside phosphorylase: deoD.
  dGTP => Deoxyguanosine. dGTP + H2O <=> Deoxyguanosine + Triphosphate (R01856, EC 3.1.5.1). Catalysed by dGTPase: dgt (VO54_00129).
  GTP => Guanosine 3'-diphosphate 5'-triphosphate. ATP + GTP <=> AMP + Guanosine 3'-diphosphate 5'-triphosphate (R00429, EC 2.7.6.5). Catalysed by GTP diphosphokinase / guanosine-3',5'-bis(diphosphate) 3'-diphosphatase: spoT (VO54_00227).
  Guanosine 3'-diphosphate 5'-triphosphate <=> Guanosine 3',5'-bis(diphosphate). Guanosine 3'-diphosphate 5'-triphosphate + H2O <=> Guanosine 3',5'-bis(diphosphate) + Orthophosphate (R03409, EC 3.6.1.11, 3.6.1.40). Catalysed by exopolyphosphatase / guanosine-5'-triphosphate,3'-diphosphate pyrophosphatase: ppx (VO54_01902).
  Guanosine 3',5'-bis(diphosphate) <=> GDP. Guanosine 3',5'-bis(diphosphate) + H2O <=> GDP + Diphosphate (R00336, EC 3.1.7.2). Catalysed by GTP diphosphokinase / guanosine-3',5'-bis(diphosphate) 3'-diphosphatase: spoT.
  IDP <=> ITP. ATP + IDP <=> ADP + ITP (R00722, EC 2.7.4.6). Catalysed by nucleoside-diphosphate kinase: ndk.
  ITP => IMP. ITP + H2O <=> IMP + Diphosphate (R00720, EC 3.6.1.66). Catalysed by XTP/dITP diphosphohydrolase: VO54_00490.
  alpha-D-Ribose 1-phosphate <=> D-Ribose 5-phosphate (R01057, EC 5.4.2.2). Catalysed by phosphoglucomutase: pgcA (VO54_00087).
  XTP => Xanthosine 5'-phosphate. XTP + H2O <=> Xanthosine 5'-phosphate + Diphosphate (R02720, EC 3.6.1.66). Catalysed by XTP/dITP diphosphohydrolase: VO54_00490.
  dIDP <=> dITP. ATP + dIDP <=> ADP + dITP (R03530, EC 2.7.4.6). Catalysed by nucleoside-diphosphate kinase: ndk.
  dITP => 2'-Deoxyinosine 5'-phosphate. dITP + H2O <=> 2'-Deoxyinosine 5'-phosphate + Diphosphate (R03531, EC 3.6.1.66). Catalysed by XTP/dITP diphosphohydrolase: VO54_00490.
  3'-AMP => Adenosine. 3'-AMP + H2O <=> Adenosine + Orthophosphate (R01562, EC 3.1.3.6). Catalysed by 5'/3'-nucleotidase: surE.
  Guanosine 3'-phosphate => Guanosine. Guanosine 3'-phosphate + H2O <=> Guanosine + Orthophosphate (R02148, EC 3.1.3.6). Catalysed by 5'/3'-nucleotidase: surE.
  Sulfate => Adenylyl sulfate. ATP + Sulfate <=> Diphosphate + Adenylyl sulfate (R00529, EC 2.7.7.4). Catalysed by sulfate adenylyltransferase subunit 1: cysNC (VO54_03377); sulfate adenylyltransferase subunit 2: cysD (VO54_03376).

[Modules complete in this genome]
  De novo purine biosynthesis, PRPP + glutamine => IMP (M00048)
  Adenine ribonucleotide biosynthesis, IMP => ADP,ATP (M00049)
  Guanine ribonucleotide biosynthesis, IMP => GDP,GTP (M00050)
  Deoxyribonucleotide biosynthesis, ADP/GDP/CDP/UDP => dATP/dGTP/dCTP/dUTP (M00053)
  PRPP biosynthesis, ribose-5P => PRPP (M00005)
